Clusters of the STRING functional association network
Organism: Kerstersia gyiorum

Dihydroxy-acid dehydratase, and 2-isopropylmalate synthase: KKO72899.1 (Catalyzes the transamination of the branched-chain amino acids to thei); KKO73163.1 (Aminotransferase); ilvD (Dihydroxy-acid dehydratase); ilvD-2 (Dihydroxy-acid dehydratase); leuA-2 (2-isopropylmalate synthase)
Malic enzyme, NAD-binding, and PEP-utilising enzyme, C-terminal: KKO72606.1 (Malate dehydrogenase); KKO72618.1 (Pyruvate dehydrogenase); KKO71913.1 (Malic enzyme); aceE (Pyruvate dehydrogenase); KKO71250.1 (Phosphoenolpyruvate synthase)
Oxidoreduction-driven active transmembrane transporter activity, and Cation:cation antiporter activity: nuoN (NADH:ubiquinone oxidoreductase subunit N); KKO73054.1 (NADH:ubiquinone oxidoreductase subunit M); KKO73446.1 (NADH:ubiquinone oxidoreductase subunit L); nuoK (NADH-quinone oxidoreductase subunit K); KKO73056.1 (NADH:ubiquinone oxidoreductase subunit J); nuoI (NADH dehydrogenase); nuoH (NADH:ubiquinone oxidoreductase subunit H); KKO73059.1 (NADH dehydrogenase); NuoF (NADH dehydrogenase); NuoE (NADH dehydrogenase); nuoD (NADH dehydrogenase); nuoC (NADH dehydrogenase); nuoB (NADH dehydrogenase); nuoA (NADH:ubiquinone oxidoreductase subunit A); CyoB (Cytochrome o ubiquinol oxidase subunit I); CyoC (Cytochrome o ubiquinol oxidase subunit III); CyoD (Cytochrome C oxidase); ctaB (Protoheme IX farnesyltransferase); KKO72437.1 (Hypothetical protein); KKO72438.1 (Cation:proton antiporter); KKO72439.1 (Hypothetical protein); KKO72440.1 (Subunit D of antiporter complex involved in resistance to high concent); KKO72441.1 (Subunit C of antiporter complex involved in resistance to high concent); KKO72442.1 (Subunit A of antiporter complex involved in resistance to high concent); KKO72234.1 (NmrA family protein); ctaB-2 (Protoheme IX farnesyltransferase); CyoD-2 (Hypothetical protein); CyoC-2 (Cytochrome o ubiquinol oxidase subunit III); CyoB-2 (Cytochrome o ubiquinol oxidase subunit I); KKO70821.1 (Zinc protease)
Oxidoreduction-driven active transmembrane transporter activity, and Quinone: nuoN (NADH:ubiquinone oxidoreductase subunit N); KKO73054.1 (NADH:ubiquinone oxidoreductase subunit M); KKO73446.1 (NADH:ubiquinone oxidoreductase subunit L); nuoK (NADH-quinone oxidoreductase subunit K); KKO73056.1 (NADH:ubiquinone oxidoreductase subunit J); nuoI (NADH dehydrogenase); nuoH (NADH:ubiquinone oxidoreductase subunit H); KKO73059.1 (NADH dehydrogenase); NuoF (NADH dehydrogenase); NuoE (NADH dehydrogenase); nuoD (NADH dehydrogenase); nuoC (NADH dehydrogenase); nuoB (NADH dehydrogenase); nuoA (NADH:ubiquinone oxidoreductase subunit A); CyoB (Cytochrome o ubiquinol oxidase subunit I); CyoC (Cytochrome o ubiquinol oxidase subunit III); CyoD (Cytochrome C oxidase); ctaB (Protoheme IX farnesyltransferase); KKO72234.1 (NmrA family protein); ctaB-2 (Protoheme IX farnesyltransferase); CyoD-2 (Hypothetical protein); CyoC-2 (Cytochrome o ubiquinol oxidase subunit III); CyoB-2 (Cytochrome o ubiquinol oxidase subunit I); KKO70821.1 (Zinc protease)
Oxidoreductase activity, acting on NAD(P)H, quinone or similar compound as acceptor: nuoN (NADH:ubiquinone oxidoreductase subunit N); KKO73054.1 (NADH:ubiquinone oxidoreductase subunit M); KKO73446.1 (NADH:ubiquinone oxidoreductase subunit L); nuoK (NADH-quinone oxidoreductase subunit K); KKO73056.1 (NADH:ubiquinone oxidoreductase subunit J); nuoI (NADH dehydrogenase); nuoH (NADH:ubiquinone oxidoreductase subunit H); KKO73059.1 (NADH dehydrogenase); NuoF (NADH dehydrogenase); NuoE (NADH dehydrogenase); nuoD (NADH dehydrogenase); nuoC (NADH dehydrogenase); nuoB (NADH dehydrogenase); nuoA (NADH:ubiquinone oxidoreductase subunit A); KKO72234.1 (NmrA family protein); KKO70821.1 (Zinc protease)
NADH dehydrogenase activity: nuoN (NADH:ubiquinone oxidoreductase subunit N); KKO73054.1 (NADH:ubiquinone oxidoreductase subunit M); nuoK (NADH-quinone oxidoreductase subunit K); nuoI (NADH dehydrogenase); KKO73059.1 (NADH dehydrogenase); NuoF (NADH dehydrogenase); NuoE (NADH dehydrogenase); nuoD (NADH dehydrogenase); nuoC (NADH dehydrogenase); nuoB (NADH dehydrogenase); nuoA (NADH:ubiquinone oxidoreductase subunit A)
NADH dehydrogenase (ubiquinone) activity: nuoN (NADH:ubiquinone oxidoreductase subunit N); KKO73054.1 (NADH:ubiquinone oxidoreductase subunit M); KKO73059.1 (NADH dehydrogenase); NuoF (NADH dehydrogenase); nuoD (NADH dehydrogenase); nuoB (NADH dehydrogenase)
Oxidoreductase activity, acting on a heme group of donors, and Heme O metabolic process: CyoB (Cytochrome o ubiquinol oxidase subunit I); CyoC (Cytochrome o ubiquinol oxidase subunit III); CyoD (Cytochrome C oxidase); ctaB (Protoheme IX farnesyltransferase); ctaB-2 (Protoheme IX farnesyltransferase); CyoD-2 (Hypothetical protein); CyoC-2 (Cytochrome o ubiquinol oxidase subunit III); CyoB-2 (Cytochrome o ubiquinol oxidase subunit I)
Cation:cation antiporter activity, and Proton-conducting membrane transporter: KKO72437.1 (Hypothetical protein); KKO72438.1 (Cation:proton antiporter); KKO72439.1 (Hypothetical protein); KKO72440.1 (Subunit D of antiporter complex involved in resistance to high concent); KKO72441.1 (Subunit C of antiporter complex involved in resistance to high concent); KKO72442.1 (Subunit A of antiporter complex involved in resistance to high concent)
ATP synthesis: atpC (ATP synthase F0F1 subunit epsilon); atpD (ATP synthase F0F1 subunit beta); atpG (ATP F0F1 synthase subunit gamma); atpA (ATP F0F1 synthase subunit alpha); atpH (ATP synthase F0F1 subunit delta); atpF (ATP synthase subunit B); atpE (ATP synthase F0F1 subunit C); atpB (ATP synthase subunit A)
Propanoate metabolism, and Butanoate metabolism: KKO72894.1 (Electron transfer flavoprotein subunit beta); KKO72895.1 (Electron transporter RnfB); KKO72943.1 (Hypothetical protein); KKO72955.1 (succinyl-CoA:3-ketoacid-CoA transferase); KKO72956.1 (succinyl-CoA:3-ketoacid-CoA transferase); KKO73425.1 (Electron transfer flavoprotein-ubiquinone oxidoreductase); KKO72964.1 (3-hydroxyacyl-CoA dehydrogenase); accD (acetyl-CoA carboxylase subunit beta); KKO73171.1 (Methylmalonate-semialdehyde dehydrogenase); KKO73172.1 (Omega amino acid--pyruvate aminotransferase); KKO72695.1 (acetyl-CoA acetyltransferase); KKO72420.1 (Electron transfer flavoprotein-ubiquinone oxidoreductase); KKO72422.1 (enoyl-CoA hydratase); KKO72423.1 (acetyl-CoA acetyltransferase); KKO72424.1 (CoA-transferase); KKO72429.1 (acyl-CoA dehydrogenase); KKO72624.1 (Catalyzes the formation of acetoacetate from 3-hydroxybutyrate); KKO72781.1 (hydroxymethylglutaryl-CoA lyase); KKO72147.1 (acetyl-CoA hydrolase); ackA (Acetate kinase); KKO72259.1 (Catalyzes the formation of acetyl phosphate from acetyl-CoA and phosph); KKO72193.1 (3-ketoacyl-ACP reductase); KKO72199.1 (Poly-beta-hydroxybutyrate polymerase); KKO72204.1 (acetyl-CoA acetyltransferase); PhaR (Polyhydroxyalkanoate synthesis repressor PhaR); PhbB (3-ketoacyl-ACP reductase); PhaC (Poly(3-hydroxyalkanoate) polymerase); accA (acetyl-CoA carboxylase subunit alpha); KKO72055.1 (Electron transfer flavoprotein-ubiquinone oxidoreductase); KKO71993.1 (acetyl-CoA acetyltransferase); KKO71994.1 (3-hydroxyacyl-CoA dehydrogenase); KKO71995.1 (acyl-CoA dehydrogenase); KKO71996.1 (Long-chain fatty acid--CoA ligase); KKO71736.1 (Methylmalonate-semialdehyde dehydrogenase); MmsB (3-hydroxyisobutyrate dehydrogenase); KKO71766.1 (3-hydroxybutyryl-CoA dehydrogenase); KKO71667.1 (acetyl-CoA acetyltransferase); KKO71513.1 (3-hydroxyacyl-CoA dehydrogenase); KKO71515.1 (Hypothetical protein); KKO71516.1 (acetyl-CoA acetyltransferase); KKO71517.1 (acyl-CoA dehydrogenase); KKO71552.1 (acryloyl-CoA reductase); acsA (acetyl-CoA synthetase); KKO71363.1 (enoyl-CoA hydratase); KKO71382.1 (3-hydroxyacyl-CoA dehydrogenase); KKO71309.1 (acyl-CoA synthetase); AccC (acetyl-CoA carboxylase); KKO71121.1 (acetyl-CoA carboxylase); KKO70952.1 (Acylphosphatase); KKO70942.1 (acyl-CoA dehydrogenase); KKO70722.1 (acetyl-CoA carboxylase); KKO70728.1 (3-oxoacyl-ACP synthase); KKO70482.1 (Hypothetical protein); KKO70417.1 (acetyl-CoA acetyltransferase); KKO70418.1 (Hypothetical protein)
Mixed, incl. Propanoate metabolism, and Lipid oxidation: KKO72894.1 (Electron transfer flavoprotein subunit beta); KKO72895.1 (Electron transporter RnfB); KKO72943.1 (Hypothetical protein); KKO72955.1 (succinyl-CoA:3-ketoacid-CoA transferase); KKO72956.1 (succinyl-CoA:3-ketoacid-CoA transferase); KKO73425.1 (Electron transfer flavoprotein-ubiquinone oxidoreductase); KKO72964.1 (3-hydroxyacyl-CoA dehydrogenase); accD (acetyl-CoA carboxylase subunit beta); KKO73171.1 (Methylmalonate-semialdehyde dehydrogenase); KKO73172.1 (Omega amino acid--pyruvate aminotransferase); KKO72695.1 (acetyl-CoA acetyltransferase); KKO72420.1 (Electron transfer flavoprotein-ubiquinone oxidoreductase); KKO72422.1 (enoyl-CoA hydratase); KKO72423.1 (acetyl-CoA acetyltransferase); KKO72424.1 (CoA-transferase); KKO72429.1 (acyl-CoA dehydrogenase); KKO72624.1 (Catalyzes the formation of acetoacetate from 3-hydroxybutyrate); KKO72781.1 (hydroxymethylglutaryl-CoA lyase); KKO72147.1 (acetyl-CoA hydrolase); ackA (Acetate kinase); KKO72259.1 (Catalyzes the formation of acetyl phosphate from acetyl-CoA and phosph); KKO72204.1 (acetyl-CoA acetyltransferase); accA (acetyl-CoA carboxylase subunit alpha); KKO72055.1 (Electron transfer flavoprotein-ubiquinone oxidoreductase); KKO71993.1 (acetyl-CoA acetyltransferase); KKO71994.1 (3-hydroxyacyl-CoA dehydrogenase); KKO71995.1 (acyl-CoA dehydrogenase); KKO71996.1 (Long-chain fatty acid--CoA ligase); KKO71736.1 (Methylmalonate-semialdehyde dehydrogenase); MmsB (3-hydroxyisobutyrate dehydrogenase); KKO71766.1 (3-hydroxybutyryl-CoA dehydrogenase); KKO71667.1 (acetyl-CoA acetyltransferase); KKO71513.1 (3-hydroxyacyl-CoA dehydrogenase); KKO71515.1 (Hypothetical protein); KKO71516.1 (acetyl-CoA acetyltransferase); KKO71517.1 (acyl-CoA dehydrogenase); KKO71552.1 (acryloyl-CoA reductase); acsA (acetyl-CoA synthetase); KKO71363.1 (enoyl-CoA hydratase); KKO71382.1 (3-hydroxyacyl-CoA dehydrogenase); KKO71309.1 (acyl-CoA synthetase); AccC (acetyl-CoA carboxylase); KKO71121.1 (acetyl-CoA carboxylase); KKO70952.1 (Acylphosphatase); KKO70942.1 (acyl-CoA dehydrogenase); KKO70722.1 (acetyl-CoA carboxylase); KKO70728.1 (3-oxoacyl-ACP synthase); KKO70482.1 (Hypothetical protein); KKO70417.1 (acetyl-CoA acetyltransferase); KKO70418.1 (Hypothetical protein)
Mixed, incl. Fatty acid degradation, and Synthesis and degradation of ketone bodies: KKO72894.1 (Electron transfer flavoprotein subunit beta); KKO72895.1 (Electron transporter RnfB); KKO72955.1 (succinyl-CoA:3-ketoacid-CoA transferase); KKO72956.1 (succinyl-CoA:3-ketoacid-CoA transferase); KKO73425.1 (Electron transfer flavoprotein-ubiquinone oxidoreductase); KKO72964.1 (3-hydroxyacyl-CoA dehydrogenase); KKO72695.1 (acetyl-CoA acetyltransferase); KKO72420.1 (Electron transfer flavoprotein-ubiquinone oxidoreductase); KKO72422.1 (enoyl-CoA hydratase); KKO72423.1 (acetyl-CoA acetyltransferase); KKO72429.1 (acyl-CoA dehydrogenase); KKO72624.1 (Catalyzes the formation of acetoacetate from 3-hydroxybutyrate); KKO72781.1 (hydroxymethylglutaryl-CoA lyase); KKO72204.1 (acetyl-CoA acetyltransferase); KKO72055.1 (Electron transfer flavoprotein-ubiquinone oxidoreductase); KKO71993.1 (acetyl-CoA acetyltransferase); KKO71994.1 (3-hydroxyacyl-CoA dehydrogenase); KKO71995.1 (acyl-CoA dehydrogenase); KKO71996.1 (Long-chain fatty acid--CoA ligase); KKO71766.1 (3-hydroxybutyryl-CoA dehydrogenase); KKO71667.1 (acetyl-CoA acetyltransferase); KKO71513.1 (3-hydroxyacyl-CoA dehydrogenase); KKO71515.1 (Hypothetical protein); KKO71516.1 (acetyl-CoA acetyltransferase); KKO71517.1 (acyl-CoA dehydrogenase); KKO71363.1 (enoyl-CoA hydratase); KKO71382.1 (3-hydroxyacyl-CoA dehydrogenase); KKO71309.1 (acyl-CoA synthetase); KKO70942.1 (acyl-CoA dehydrogenase); KKO70417.1 (acetyl-CoA acetyltransferase); KKO70418.1 (Hypothetical protein)
Fatty acid degradation, and Synthesis and degradation of ketone bodies: KKO72955.1 (succinyl-CoA:3-ketoacid-CoA transferase); KKO72956.1 (succinyl-CoA:3-ketoacid-CoA transferase); KKO72964.1 (3-hydroxyacyl-CoA dehydrogenase); KKO72695.1 (acetyl-CoA acetyltransferase); KKO72423.1 (acetyl-CoA acetyltransferase); KKO72624.1 (Catalyzes the formation of acetoacetate from 3-hydroxybutyrate); KKO72781.1 (hydroxymethylglutaryl-CoA lyase); KKO72204.1 (acetyl-CoA acetyltransferase); KKO71993.1 (acetyl-CoA acetyltransferase); KKO71994.1 (3-hydroxyacyl-CoA dehydrogenase); KKO71667.1 (acetyl-CoA acetyltransferase); KKO71513.1 (3-hydroxyacyl-CoA dehydrogenase); KKO71515.1 (Hypothetical protein); KKO71516.1 (acetyl-CoA acetyltransferase); KKO71517.1 (acyl-CoA dehydrogenase); KKO71382.1 (3-hydroxyacyl-CoA dehydrogenase); KKO70417.1 (acetyl-CoA acetyltransferase); KKO70418.1 (Hypothetical protein)
Fatty acid degradation: KKO72695.1 (acetyl-CoA acetyltransferase); KKO72204.1 (acetyl-CoA acetyltransferase); KKO71993.1 (acetyl-CoA acetyltransferase); KKO71994.1 (3-hydroxyacyl-CoA dehydrogenase); KKO71667.1 (acetyl-CoA acetyltransferase); KKO71513.1 (3-hydroxyacyl-CoA dehydrogenase); KKO71515.1 (Hypothetical protein); KKO71516.1 (acetyl-CoA acetyltransferase); KKO71517.1 (acyl-CoA dehydrogenase); KKO71382.1 (3-hydroxyacyl-CoA dehydrogenase)
Thiolase, active site, and 3-hydroxyacyl-CoA dehydrogenase activity: KKO71667.1 (acetyl-CoA acetyltransferase); KKO71513.1 (3-hydroxyacyl-CoA dehydrogenase); KKO71515.1 (Hypothetical protein); KKO71516.1 (acetyl-CoA acetyltransferase); KKO71517.1 (acyl-CoA dehydrogenase)
Organelle membrane, and Electron transfer flavoprotein domain: KKO72894.1 (Electron transfer flavoprotein subunit beta); KKO72895.1 (Electron transporter RnfB); KKO73425.1 (Electron transfer flavoprotein-ubiquinone oxidoreductase); KKO72420.1 (Electron transfer flavoprotein-ubiquinone oxidoreductase); KKO72055.1 (Electron transfer flavoprotein-ubiquinone oxidoreductase)
Propanoate metabolism, and CoA hydrolase activity: KKO72943.1 (Hypothetical protein); accD (acetyl-CoA carboxylase subunit beta); KKO73171.1 (Methylmalonate-semialdehyde dehydrogenase); KKO73172.1 (Omega amino acid--pyruvate aminotransferase); KKO72424.1 (CoA-transferase); KKO72147.1 (acetyl-CoA hydrolase); ackA (Acetate kinase); KKO72259.1 (Catalyzes the formation of acetyl phosphate from acetyl-CoA and phosph); accA (acetyl-CoA carboxylase subunit alpha); KKO71736.1 (Methylmalonate-semialdehyde dehydrogenase); MmsB (3-hydroxyisobutyrate dehydrogenase); KKO71552.1 (acryloyl-CoA reductase); acsA (acetyl-CoA synthetase); AccC (acetyl-CoA carboxylase); KKO71121.1 (acetyl-CoA carboxylase); KKO70952.1 (Acylphosphatase); KKO70722.1 (acetyl-CoA carboxylase); KKO70728.1 (3-oxoacyl-ACP synthase); KKO70482.1 (Hypothetical protein)
Propanoate metabolism, and CoA hydrolase activity: KKO72943.1 (Hypothetical protein); KKO73171.1 (Methylmalonate-semialdehyde dehydrogenase); KKO73172.1 (Omega amino acid--pyruvate aminotransferase); KKO72424.1 (CoA-transferase); KKO72147.1 (acetyl-CoA hydrolase); ackA (Acetate kinase); KKO72259.1 (Catalyzes the formation of acetyl phosphate from acetyl-CoA and phosph); KKO71736.1 (Methylmalonate-semialdehyde dehydrogenase); MmsB (3-hydroxyisobutyrate dehydrogenase); KKO71552.1 (acryloyl-CoA reductase); acsA (acetyl-CoA synthetase); KKO70952.1 (Acylphosphatase); KKO70482.1 (Hypothetical protein)
acetyl-CoA biosynthetic process, and Acetate CoA-transferase activity: KKO72943.1 (Hypothetical protein); KKO72424.1 (CoA-transferase); KKO72147.1 (acetyl-CoA hydrolase); ackA (Acetate kinase); KKO72259.1 (Catalyzes the formation of acetyl phosphate from acetyl-CoA and phosph)
Methylmalonate-semialdehyde dehydrogenase, and 3-hydroxyisobutyrate dehydrogenase-related: KKO73171.1 (Methylmalonate-semialdehyde dehydrogenase); KKO73172.1 (Omega amino acid--pyruvate aminotransferase); KKO71736.1 (Methylmalonate-semialdehyde dehydrogenase); MmsB (3-hydroxyisobutyrate dehydrogenase); KKO71552.1 (acryloyl-CoA reductase)
acetyl-CoA carboxylase complex: accD (acetyl-CoA carboxylase subunit beta); accA (acetyl-CoA carboxylase subunit alpha); AccC (acetyl-CoA carboxylase); KKO71121.1 (acetyl-CoA carboxylase); KKO70728.1 (3-oxoacyl-ACP synthase)
Acetoacetyl-CoA reductase, and Poly-beta-hydroxybutyrate polymerase, N-terminal domain: KKO72193.1 (3-ketoacyl-ACP reductase); KKO72199.1 (Poly-beta-hydroxybutyrate polymerase); PhaR (Polyhydroxyalkanoate synthesis repressor PhaR); PhbB (3-ketoacyl-ACP reductase); PhaC (Poly(3-hydroxyalkanoate) polymerase)
Mixed, incl. Monocarboxylic acid transmembrane transporter activity, and Long-chain fatty acid metabolic process: KKO71512.1 (Long-chain fatty acid--CoA ligase); KKO71666.1 (Hypothetical protein); KKO71514.1 (Fatty acid transporter); KKO71668.1 (TetR family transcriptional regulator); KKO71669.1 (Threonine transporter RhtB)
Phenylalanine metabolism, and HTH-type transcriptional repressor KstR2, C-terminal: KKO73013.1 (Amidase); KKO73022.1 (Salicylaldehyde dehydrogenase); KKO73260.1 (Monoamine oxidase); KKO73504.1 (Amidase); KKO73333.1 (Aldehyde dehydrogenase); KKO72371.1 (enoyl-CoA hydratase); KKO71373.1 (TetR family transcriptional regulator); PaaF (phenylacetate--CoA ligase); PaaI (Phenylacetic acid degradation protein PaaD); PaaB (enoyl-CoA hydratase); PaaN (Aldehyde dehydrogenase); PcaF (Catalyzes the thiolytic cleavage of beta-ketoadipyl-CoA to succinate a); KKO71384.1 (phenylacetate-CoA oxygenase); paaB (phenylacetate-CoA oxygenase); PaaI-2 (Phenylacetic acid degradation protein); PaaJ (phenylacetate-CoA oxygenase); PaaK (Phenylacetic acid degradation protein); KKO71388.1 (Phenylacetic acid catabolic); PaaZ (enoyl-CoA hydratase); KKO71314.1 (Pyruvate decarboxylase); KKO71163.1 (Aldehyde dehydrogenase); tynA (Tyramine oxidase)
Phenylacetate catabolic process, and enoyl-CoA hydratase activity: KKO72371.1 (enoyl-CoA hydratase); KKO71373.1 (TetR family transcriptional regulator); PaaB (enoyl-CoA hydratase); PcaF (Catalyzes the thiolytic cleavage of beta-ketoadipyl-CoA to succinate a); KKO71384.1 (phenylacetate-CoA oxygenase); paaB (phenylacetate-CoA oxygenase); PaaI-2 (Phenylacetic acid degradation protein); PaaJ (phenylacetate-CoA oxygenase); PaaK (Phenylacetic acid degradation protein); KKO71388.1 (Phenylacetic acid catabolic); PaaZ (enoyl-CoA hydratase)
Phenylacetic acid catabolic protein, and MIP18 family-like: KKO71384.1 (phenylacetate-CoA oxygenase); paaB (phenylacetate-CoA oxygenase); PaaI-2 (Phenylacetic acid degradation protein); PaaJ (phenylacetate-CoA oxygenase); PaaK (Phenylacetic acid degradation protein)
Mixed, incl. Auxin metabolic process, and CoA hydrolase activity: KKO73013.1 (Amidase); KKO73022.1 (Salicylaldehyde dehydrogenase); KKO73504.1 (Amidase); KKO73333.1 (Aldehyde dehydrogenase); PaaF (phenylacetate--CoA ligase); PaaI (Phenylacetic acid degradation protein PaaD)
Short-chain dehydrogenase/reductase SDR, and Fatty acid biosynthetic process: KKO72851.1 (Stress responsive protein); KKO73393.1 (Short-chain dehydrogenase); KKO72852.1 (3-ketoacyl-ACP reductase); KKO72853.1 (Hypothetical protein); FabF (3-oxoacyl-ACP synthase); acpP (Acyl carrier protein); fabG (3-ketoacyl-ACP reductase); FabD (ACP S-malonyltransferase); fabH (3-oxoacyl-ACP synthase); plsX (Phosphate acyltransferase); KKO73023.1 (3-alpha-hydroxysteroid dehydrogenase); KKO73052.1 (Short-chain dehydrogenase); KKO73267.1 (Hypothetical protein); FabI (enoyl-ACP reductase); KKO73368.1 (3-oxoacyl-ACP reductase); KKO73518.1 (LysR family transcriptional regulator); KKO73519.1 (Short-chain dehydrogenase); FabI-2 (Short-chain dehydrogenase); KKO71863.1 (Ribonuclease inhibitor); KKO71705.1 (AraC family transcriptional regulator); KKO71706.1 (Oxidoreductase); KKO71707.1 (Short-chain dehydrogenase); KKO71708.1 (Short-chain dehydrogenase); KKO71709.1 (Flavin reductase); KKO71723.1 (2,3-dihydroxybenzoate-2,3-dehydrogenase); KKO71623.1 (Short-chain dehydrogenase); KKO71302.1 (Short-chain dehydrogenase); KKO71093.1 (Oxidoreductase); fabG-2 (3-ketoacyl-ACP reductase); KKO70794.1 (3-beta hydroxysteroid dehydrogenase); KKO70795.1 (23S rRNA m2A2503 methyltransferase); KKO70510.1 (Short-chain dehydrogenase)
Short-chain dehydrogenase/reductase SDR, and Fatty acid biosynthetic process: KKO72851.1 (Stress responsive protein); KKO73393.1 (Short-chain dehydrogenase); KKO72852.1 (3-ketoacyl-ACP reductase); KKO72853.1 (Hypothetical protein); FabF (3-oxoacyl-ACP synthase); acpP (Acyl carrier protein); fabG (3-ketoacyl-ACP reductase); FabD (ACP S-malonyltransferase); fabH (3-oxoacyl-ACP synthase); plsX (Phosphate acyltransferase); KKO73023.1 (3-alpha-hydroxysteroid dehydrogenase); KKO73052.1 (Short-chain dehydrogenase); KKO73267.1 (Hypothetical protein); FabI (enoyl-ACP reductase); KKO73368.1 (3-oxoacyl-ACP reductase); KKO73518.1 (LysR family transcriptional regulator); KKO73519.1 (Short-chain dehydrogenase); FabI-2 (Short-chain dehydrogenase); KKO71723.1 (2,3-dihydroxybenzoate-2,3-dehydrogenase); KKO71623.1 (Short-chain dehydrogenase); KKO71302.1 (Short-chain dehydrogenase); KKO71093.1 (Oxidoreductase); fabG-2 (3-ketoacyl-ACP reductase); KKO70510.1 (Short-chain dehydrogenase)
Ribosomal small subunit biogenesis, and Transcription termination: truB (tRNA pseudouridine synthase B); rbfA (Ribosome-binding factor A); infB (Translation initiation factor IF-2); nusA (Transcription elongation factor NusA); rimP (Ribosome maturation factor RimP)
Fatty acid biosynthesis, and Short-chain dehydrogenase/reductase SDR: KKO72851.1 (Stress responsive protein); KKO73393.1 (Short-chain dehydrogenase); KKO72852.1 (3-ketoacyl-ACP reductase); KKO72853.1 (Hypothetical protein); FabF (3-oxoacyl-ACP synthase); acpP (Acyl carrier protein); fabG (3-ketoacyl-ACP reductase); FabD (ACP S-malonyltransferase); fabH (3-oxoacyl-ACP synthase); plsX (Phosphate acyltransferase); KKO73023.1 (3-alpha-hydroxysteroid dehydrogenase); FabI (enoyl-ACP reductase); KKO73368.1 (3-oxoacyl-ACP reductase); FabI-2 (Short-chain dehydrogenase); KKO71723.1 (2,3-dihydroxybenzoate-2,3-dehydrogenase); KKO71623.1 (Short-chain dehydrogenase); KKO71093.1 (Oxidoreductase); fabG-2 (3-ketoacyl-ACP reductase); KKO70510.1 (Short-chain dehydrogenase)
Fatty acid biosynthesis: KKO72853.1 (Hypothetical protein); FabF (3-oxoacyl-ACP synthase); acpP (Acyl carrier protein); fabG (3-ketoacyl-ACP reductase); FabD (ACP S-malonyltransferase); fabH (3-oxoacyl-ACP synthase); FabI (enoyl-ACP reductase); FabI-2 (Short-chain dehydrogenase); fabG-2 (3-ketoacyl-ACP reductase); KKO70510.1 (Short-chain dehydrogenase)
Fatty acid biosynthesis: FabF (3-oxoacyl-ACP synthase); acpP (Acyl carrier protein); fabG (3-ketoacyl-ACP reductase); FabD (ACP S-malonyltransferase); fabH (3-oxoacyl-ACP synthase)
Enoyl-(Acyl carrier protein) reductase, and Biotin metabolism: KKO72853.1 (Hypothetical protein); FabI (enoyl-ACP reductase); FabI-2 (Short-chain dehydrogenase); fabG-2 (3-ketoacyl-ACP reductase); KKO70510.1 (Short-chain dehydrogenase)
Short-chain dehydrogenase/reductase SDR: KKO73023.1 (3-alpha-hydroxysteroid dehydrogenase); KKO73368.1 (3-oxoacyl-ACP reductase); KKO71723.1 (2,3-dihydroxybenzoate-2,3-dehydrogenase); KKO71623.1 (Short-chain dehydrogenase); KKO71093.1 (Oxidoreductase)
Mixed, incl. Barstar-like superfamily, and Steroid metabolic process: KKO71863.1 (Ribonuclease inhibitor); KKO71705.1 (AraC family transcriptional regulator); KKO71706.1 (Oxidoreductase); KKO71707.1 (Short-chain dehydrogenase); KKO71708.1 (Short-chain dehydrogenase); KKO71709.1 (Flavin reductase)
Mixed, incl. AMP-binding, conserved site, and Alcohol catabolic process: KKO72387.1 (Hypothetical protein); KKO72723.1 (DitF protein); KKO72388.1 (MFS transporter); KKO72724.1 (crotonobetainyl-CoA:carnitine CoA-transferase); KKO72389.1 (LysR family transcriptional regulator); KKO72161.1 (Membrane protein); KKO72162.1 (Flavin reductase); KKO72163.1 (Alanine-phosphoribitol ligase); KKO72164.1 (Short-chain dehydrogenase); KKO72247.1 (Hypothetical protein); KKO72173.1 (Short-chain dehydrogenase); KKO72249.1 (Hypothetical protein); KKO72174.1 (acetyl-CoA acetyltransferase); KKO72250.1 (AMP-binding protein); KKO72175.1 (Phenylpropionate dioxygenase); KKO72251.1 (Oxidoreductase); KKO72176.1 (Cyclase); maiA (Asp/Glu racemase); KKO72179.1 (Gentisate 1,2-dioxygenase); KKO72180.1 (NADPH dehydrogenase); KKO72181.1 (Catalyzes the conversion of salicylyl-CoA to gentisyl-CoA); KKO72182.1 (4-hydroxybenzoyl-CoA thioesterase); KKO72253.1 (MarR family transcriptional regulator); KKO72183.1 (Indolepyruvate oxidoreductase subunit B); KKO72184.1 (Indolepyruvate ferredoxin oxidoreductase); KKO72254.1 (MarR family transcriptional regulator); KKO71521.1 (Phosphosulfolactate synthase); KKO70772.1 (2-aminobenzoate-CoA ligase)
